Organism: Cyclobacterium marinum DSM 745. Proteins placed by automatic annotation (unreviewed entries).

Sub-pathway: isopentenyl diphosphate from 1-deoxy-D-xylulose 5-phosphate
Step 1 of 6: 1-deoxy-D-xylulose-5-phosphate reductoisomerase (EC 1.1.1.267). Genes: dxr (Cycma_0983, G0IUJ2)
  2-C-methyl-D-erythritol 4-phosphate + NADP(+) = 1-deoxy-D-xylulose 5-phosphate + NADPH + H(+) [RHEA:13717]
Step 2 of 6: 2-C-methyl-D-erythritol 4-phosphate cytidylyltransferase (EC 2.7.7.60). Genes: ispD (Cycma_0830, G0J3G4)
  2-C-methyl-D-erythritol 4-phosphate + CTP + H(+) = 4-CDP-2-C-methyl-D-erythritol + diphosphate [RHEA:13429]
Step 3 of 6: 4-(cytidine 5'-diphospho)-2-C-methyl-D-erythritol kinase (EC 2.7.1.148). Genes: ispE (Cycma_2374, G0J6R8)
  4-CDP-2-C-methyl-D-erythritol + ATP = 4-CDP-2-C-methyl-D-erythritol 2-phosphate + ADP + H(+) [RHEA:18437]
Step 4 of 6: 2-C-methyl-D-erythritol 2,4-cyclodiphosphate synthase (EC 4.6.1.12). Genes: ispF (Cycma_1350, G0J0Z5)
  4-CDP-2-C-methyl-D-erythritol 2-phosphate = 2-C-methyl-D-erythritol 2,4-cyclic diphosphate + CMP [RHEA:23864]
Step 5 of 6: (E)-4-hydroxy-3-methylbut-2-enyl-diphosphate synthase (flavodoxin) (EC 1.17.7.3); (E)-4-hydroxy-3-methylbut-2-enyl-diphosphate synthase (ferredoxin) (EC 1.17.7.1). Genes: ispG (Cycma_2300, G0J5X9)
  (2E)-4-hydroxy-3-methylbut-2-enyl diphosphate + oxidized [flavodoxin] + H2O + 2 H(+) = 2-C-methyl-D-erythritol 2,4-cyclic diphosphate + reduced [flavodoxin] [RHEA:43604]
  (2E)-4-hydroxy-3-methylbut-2-enyl diphosphate + 2 oxidized [2Fe-2S]-[ferredoxin] + H2O = 2-C-methyl-D-erythritol 2,4-cyclic diphosphate + 2 reduced [2Fe-2S]-[ferredoxin] + H(+) [RHEA:26119]
Step 6 of 6: 4-hydroxy-3-methylbut-2-enyl diphosphate reductase (EC 1.17.7.4). Genes: ispH (Cycma_1998, G0IZT1)
  isopentenyl diphosphate + 2 oxidized [2Fe-2S]-[ferredoxin] + H2O = (2E)-4-hydroxy-3-methylbut-2-enyl diphosphate + 2 reduced [2Fe-2S]-[ferredoxin] + 2 H(+) [RHEA:24488]
  dimethylallyl diphosphate + 2 oxidized [2Fe-2S]-[ferredoxin] + H2O = (2E)-4-hydroxy-3-methylbut-2-enyl diphosphate + 2 reduced [2Fe-2S]-[ferredoxin] + 2 H(+) [RHEA:24825]
Step 6 of 6: 4-hydroxy-3-methylbut-2-enyl diphosphate reductase (EC 1.17.7.4). Genes: ispH (Cycma_1288, G0IZL8)
  dimethylallyl diphosphate + 2 oxidized [2Fe-2S]-[ferredoxin] + H2O = (2E)-4-hydroxy-3-methylbut-2-enyl diphosphate + 2 reduced [2Fe-2S]-[ferredoxin] + 2 H(+) [RHEA:24825]
  isopentenyl diphosphate + 2 oxidized [2Fe-2S]-[ferredoxin] + H2O = (2E)-4-hydroxy-3-methylbut-2-enyl diphosphate + 2 reduced [2Fe-2S]-[ferredoxin] + 2 H(+) [RHEA:24488]

Pathway: isopentenyl diphosphate biosynthesis via DXP pathway (isoprenoid biosynthesis) in Cyclobacterium marinum DSM 745.
